Biosynthesis of enediyne antibiotics - Sandaracinus amylolyticus
KEGG pathway samy01059
Organism: Sandaracinus amylolyticus (Prokaryotes > Bacteria > Myxococcota > Sandaracinus)
The steps and any description are KEGG's general ones. This genome's genes are matched to them by orthology.
Class: Metabolism > Metabolism of terpenoids and polyketides

Genes
* DB32_007027: Epoxide hydrolase [K21159]
